UDP-N-acetyl-alpha-D-glucosamine biosynthesis in Pseudidiomarina aestuarii

Class: Nucleotide-sugar biosynthesis. Proteins placed by automatic annotation (unreviewed entries).

Sub-pathway: UDP-N-acetyl-alpha-D-glucosamine from N-acetyl-alpha-D-glucosamine 1-phosphate
Step 1 of 1: UDP-N-acetylglucosamine diphosphorylase (EC 2.7.7.23); glucosamine-1-phosphate N-acetyltransferase (EC 2.3.1.157). Genes: glmU (CWE22_08595, A0A7Z7EUY3)
  N-acetyl-alpha-D-glucosamine 1-phosphate + UTP + H(+) = UDP-N-acetyl-alpha-D-glucosamine + diphosphate [RHEA:13509]
  alpha-D-glucosamine 1-phosphate + acetyl-CoA = N-acetyl-alpha-D-glucosamine 1-phosphate + CoA + H(+) [RHEA:13725]
